Glycine biosynthesis in Orientia chuto str. Dubai

Class: Amino-acid biosynthesis. Proteins placed by automatic annotation (unreviewed entries).

Sub-pathway: glycine from L-serine
Step 1 of 1: glycine hydroxymethyltransferase (EC 2.1.2.1). Genes: glyA2 (OCHUTO_0875, A0A0F3MIM3)
  (6R)-5,10-methylene-5,6,7,8-tetrahydrofolate + glycine + H2O = (6S)-5,6,7,8-tetrahydrofolate + L-serine [RHEA:15481]
